Pathway: One carbon pool by folate - Pseudomonas atacamensis
KEGG pathway pata00670
Organism: Pseudomonas atacamensis (Prokaryotes > Bacteria > other Gammaproteobacteria > Pseudomonas)
Projected from a reference pathway through KEGG orthologs, so not all of it need apply to this organism.
Only part of this genome's gene assignments is listed here.
Class: Metabolism > Metabolism of cofactors and vitamins

[Reactions]
* 5,10-Methylenetetrahydrofolate <=> 5,10-Methenyltetrahydrofolate. 5,10-Methylenetetrahydrofolate + NADP+ <=> 5,10-Methenyltetrahydrofolate + NADPH (R01220, EC 1.5.1.5). Catalysed by methylenetetrahydrofolate dehydrogenase (NADP+) / methenyltetrahydrofolate cyclohydrolase: folD (JWU58_10245).
* 5,10-Methenyltetrahydrofolate <=> 10-Formyltetrahydrofolate. 5,10-Methenyltetrahydrofolate + H2O <=> 10-Formyltetrahydrofolate + H+ (R01655, EC 3.5.4.9). Catalysed by methylenetetrahydrofolate dehydrogenase (NADP+) / methenyltetrahydrofolate cyclohydrolase: folD.
* L-Serine + L-Homocysteine => L-Cystathionine. L-Serine + L-Homocysteine <=> L-Cystathionine + H2O (R01290, EC 4.2.1.22). Catalysed by cystathionine beta-synthase: JWU58_11955.
* Choline => Betaine aldehyde. Choline + Acceptor <=> Betaine aldehyde + Reduced acceptor (R01025, EC 1.1.99.1). Catalysed by choline dehydrogenase: betA (JWU58_02830).
* 5-Methyltetrahydrofolate <=> Tetrahydrofolate. 5-Methyltetrahydrofolate + L-Homocysteine <=> Tetrahydrofolate + L-Methionine (R00946, EC 2.1.1.13). Catalysed by 5-methyltetrahydrofolate--homocysteine methyltransferase: metH (JWU58_15145).
* Tetrahydrofolate <=> 5,10-Methylenetetrahydrofolate. [Protein]-S8-aminomethyldihydrolipoyllysine + Tetrahydrofolate <=> Dihydrolipoylprotein + 5,10-Methylenetetrahydrofolate + Ammonia (R04125, EC 2.1.2.10). Catalysed by glycine cleavage system T protein (aminomethyltransferase): gcvT (JWU58_01965), gcvT (JWU58_07010).
* Dihydrofolate <=> Tetrahydrofolate. Tetrahydrofolate + NAD+ <=> Dihydrofolate + NADH + H+ (R00936, EC 1.5.1.3). Catalysed by dihydromonapterin reductase / dihydrofolate reductase: folM (JWU58_23050).
* Dihydrofolate <=> Tetrahydrofolate. Tetrahydrofolate + NADP+ <=> Dihydrofolate + NADPH + H+ (R00939, EC 1.5.1.3). Catalysed by dihydromonapterin reductase / dihydrofolate reductase: folM.
* 5,10-Methylenetetrahydrofolate => 5-Methyltetrahydrofolate. 5-Methyltetrahydrofolate + NAD+ <=> 5,10-Methylenetetrahydrofolate + NADH + H+ (R07168, EC 1.5.1.54). Catalysed by methylenetetrahydrofolate reductase (NADH): metF (JWU58_02665).
* 5,10-Methenyltetrahydrofolate => Folinic acid. Folinic acid <=> 5,10-Methenyltetrahydrofolate + H2O (R02300, EC 2.1.2.10). Catalysed by glycine cleavage system T protein (aminomethyltransferase): gcvT.
* 5,10-Methenyltetrahydrofolate => Tetrahydrofolate. 5'-Phosphoribosylglycinamide + 5,10-Methenyltetrahydrofolate + H2O <=> 5'-Phosphoribosyl-N-formylglycinamide + Tetrahydrofolate (R04326, EC 2.1.2.2). Catalysed by phosphoribosylglycinamide formyltransferase 1: purN (JWU58_19510).
* 10-Formyltetrahydrofolate => Tetrahydrofolate. 10-Formyltetrahydrofolate + H2O <=> Formate + Tetrahydrofolate (R00944, EC 3.5.1.10). Catalysed by formyltetrahydrofolate deformylase: purU (JWU58_03000), purU (JWU58_06800).
* 10-Formyltetrahydrofolate <=> Tetrahydrofolate. 10-Formyltetrahydrofolate + 5'-Phosphoribosylglycinamide <=> Tetrahydrofolate + 5'-Phosphoribosyl-N-formylglycinamide (R04325, EC 2.1.2.2). Catalysed by phosphoribosylglycinamide formyltransferase 1: purN.
* 10-Formyltetrahydrofolate <=> Tetrahydrofolate. 10-Formyltetrahydrofolate + 1-(5'-Phosphoribosyl)-5-amino-4-imidazolecarboxamide <=> Tetrahydrofolate + 1-(5'-Phosphoribosyl)-5-formamido-4-imidazolecarboxamide (R04560, EC 2.1.2.3). Catalysed by phosphoribosylaminoimidazolecarboxamide formyltransferase / IMP cyclohydrolase: purH (JWU58_24335).

[Other genes on the map]
* lpdA (JWU58_00785): dihydrolipoyl dehydrogenase [K00382; EC 1.8.1.4]
* lpdA (JWU58_11090): dihydrolipoyl dehydrogenase [K00382; EC 1.8.1.4]
* lpdA (JWU58_19590): dihydrolipoyl dehydrogenase [K00382; EC 1.8.1.4]
* gcvH (JWU58_01970): glycine cleavage system H protein [K02437]
* gcvH (JWU58_07025): glycine cleavage system H protein [K02437]
